Organism: Thalassobacillus cyri. Proteins placed by automatic annotation (unreviewed entries).

Sub-pathway: (4-hydroxyphenyl)pyruvate from prephenate (NAD(+) route)
Step 1 of 1: prephenate dehydrogenase (EC 1.3.1.12). Genes: SAMN05421743_106119 (A0A1H4CN75)
  prephenate + NAD(+) = 3-(4-hydroxyphenyl)pyruvate + CO2 + NADH [RHEA:13869]

Pathway: L-tyrosine biosynthesis (amino-acid biosynthesis) in Thalassobacillus cyri.
